# Fatty acid degradation - Thermobispora bispora
KEGG pathway tbi00071
Organism: Thermobispora bispora (Prokaryotes > Bacteria > Actinomycetota > Thermobispora)
The steps and any description are KEGG's general ones. This genome's genes are matched to them by orthology.
Class: Metabolism > Lipid metabolism

[beta-Oxidation (module M00087, partly present)]
Step 1: Palmitoyl-CoA => trans-Hexadec-2-enoyl-CoA. Palmitoyl-CoA + FAD <=> trans-Hexadec-2-enoyl-CoA + FADH2 (R01279, EC 1.3.8.7, 1.3.8.8). Catalysed by acyl-CoA dehydrogenase: Tbis_1586, Tbis_2518, Tbis_2699, Tbis_2866; long-chain-acyl-CoA dehydrogenase: Tbis_0526.
Step 2: trans-Hexadec-2-enoyl-CoA <=> (S)-3-Hydroxyhexadecanoyl-CoA. (S)-3-Hydroxyhexadecanoyl-CoA <=> trans-Hexadec-2-enoyl-CoA + H2O (R04738, EC 4.2.1.17). Catalysed by enoyl-CoA hydratase: Tbis_2854.
Step 3: (S)-3-Hydroxyhexadecanoyl-CoA <=> 3-Oxopalmitoyl-CoA. Reaction R04737. No gene is listed for this step.
Step 4: 3-Oxopalmitoyl-CoA <=> Tetradecanoyl-CoA + Acetyl-CoA. Tetradecanoyl-CoA + Acetyl-CoA <=> CoA + 3-Oxopalmitoyl-CoA (R03991, EC 2.3.1.16). Catalysed by acetyl-CoA acyltransferase: Tbis_2267.
Step 5: Tetradecanoyl-CoA => trans-Tetradec-2-enoyl-CoA. Tetradecanoyl-CoA + FAD <=> trans-Tetradec-2-enoyl-CoA + FADH2 (R03990, EC 1.3.8.7, 1.3.8.8). Catalysed by acyl-CoA dehydrogenase: Tbis_1586, Tbis_2518, Tbis_2699, Tbis_2866; long-chain-acyl-CoA dehydrogenase: Tbis_0526.
Step 6: trans-Tetradec-2-enoyl-CoA <=> (S)-3-Hydroxytetradecanoyl-CoA. (S)-3-Hydroxytetradecanoyl-CoA <=> trans-Tetradec-2-enoyl-CoA + H2O (R04740, EC 4.2.1.17). Catalysed by enoyl-CoA hydratase: Tbis_2854.
Step 7: (S)-3-Hydroxytetradecanoyl-CoA <=> 3-Oxotetradecanoyl-CoA. Reaction R04739. No gene is listed for this step.
Step 8: 3-Oxotetradecanoyl-CoA <=> Lauroyl-CoA + Acetyl-CoA. Lauroyl-CoA + Acetyl-CoA <=> CoA + 3-Oxotetradecanoyl-CoA (R03858, EC 2.3.1.16). Catalysed by acetyl-CoA acyltransferase: Tbis_2267.
Step 9: Lauroyl-CoA => 2-trans-Dodecenoyl-CoA. Lauroyl-CoA + FAD <=> 2-trans-Dodecenoyl-CoA + FADH2 (R03857, EC 1.3.8.7, 1.3.8.8). Catalysed by acyl-CoA dehydrogenase: Tbis_1586, Tbis_2518, Tbis_2699, Tbis_2866; long-chain-acyl-CoA dehydrogenase: Tbis_0526.
Step 10: 2-trans-Dodecenoyl-CoA <=> (S)-3-Hydroxydodecanoyl-CoA. (S)-3-Hydroxydodecanoyl-CoA <=> 2-trans-Dodecenoyl-CoA + H2O (R04170, EC 4.2.1.17). Catalysed by enoyl-CoA hydratase: Tbis_2854.
Step 11: (S)-3-Hydroxydodecanoyl-CoA <=> 3-Oxododecanoyl-CoA. Reaction R04741. No gene is listed for this step.
Step 12: 3-Oxododecanoyl-CoA <=> Decanoyl-CoA + Acetyl-CoA. Decanoyl-CoA + Acetyl-CoA <=> CoA + 3-Oxododecanoyl-CoA (R04742, EC 2.3.1.16). Catalysed by acetyl-CoA acyltransferase: Tbis_2267.
Step 13: Decanoyl-CoA => trans-Dec-2-enoyl-CoA. Decanoyl-CoA + FAD <=> trans-Dec-2-enoyl-CoA + FADH2 (R04754, EC 1.3.8.7, 1.3.8.8). Catalysed by acyl-CoA dehydrogenase: Tbis_1586, Tbis_2518, Tbis_2699, Tbis_2866; long-chain-acyl-CoA dehydrogenase: Tbis_0526.
Step 14: trans-Dec-2-enoyl-CoA <=> (S)-Hydroxydecanoyl-CoA. (S)-Hydroxydecanoyl-CoA <=> trans-Dec-2-enoyl-CoA + H2O (R04744, EC 4.2.1.17). Catalysed by enoyl-CoA hydratase: Tbis_2854.
Step 15: (S)-Hydroxydecanoyl-CoA <=> 3-Oxodecanoyl-CoA. Reaction R04743. No gene is listed for this step.
Step 16: 3-Oxodecanoyl-CoA <=> Octanoyl-CoA + Acetyl-CoA. Octanoyl-CoA + Acetyl-CoA <=> CoA + 3-Oxodecanoyl-CoA (R03778, EC 2.3.1.16). Catalysed by acetyl-CoA acyltransferase: Tbis_2267.
Step 17: Octanoyl-CoA => trans-Oct-2-enoyl-CoA. Octanoyl-CoA + FAD <=> trans-Oct-2-enoyl-CoA + FADH2 (R03777, EC 1.3.8.7, 1.3.8.8). Catalysed by acyl-CoA dehydrogenase: Tbis_1586, Tbis_2518, Tbis_2699, Tbis_2866; long-chain-acyl-CoA dehydrogenase: Tbis_0526.
Step 18: trans-Oct-2-enoyl-CoA <=> (S)-3-Hydroxyoctanoyl-CoA. (S)-3-Hydroxyoctanoyl-CoA <=> trans-Oct-2-enoyl-CoA + H2O (R04746, EC 4.2.1.17). Catalysed by enoyl-CoA hydratase: Tbis_2854.
Step 19: (S)-3-Hydroxyoctanoyl-CoA <=> 3-Oxooctanoyl-CoA. Reaction R04745. No gene is listed for this step.
Step 20: 3-Oxooctanoyl-CoA <=> Hexanoyl-CoA + Acetyl-CoA. Hexanoyl-CoA + Acetyl-CoA <=> CoA + 3-Oxooctanoyl-CoA (R04747, EC 2.3.1.16). Catalysed by acetyl-CoA acyltransferase: Tbis_2267.
Step 21: Hexanoyl-CoA => trans-Hex-2-enoyl-CoA. Hexanoyl-CoA + FAD <=> trans-Hex-2-enoyl-CoA + FADH2 (R04751, EC 1.3.8.7, 1.3.8.8). Catalysed by acyl-CoA dehydrogenase: Tbis_1586, Tbis_2518, Tbis_2699, Tbis_2866; long-chain-acyl-CoA dehydrogenase: Tbis_0526.
Step 22: trans-Hex-2-enoyl-CoA <=> (S)-Hydroxyhexanoyl-CoA. (S)-Hydroxyhexanoyl-CoA <=> trans-Hex-2-enoyl-CoA + H2O (R04749, EC 4.2.1.17). Catalysed by enoyl-CoA hydratase: Tbis_2854.
Step 23: (S)-Hydroxyhexanoyl-CoA <=> 3-Oxohexanoyl-CoA. Reaction R04748. No gene is listed for this step.
Step 24: 3-Oxohexanoyl-CoA <=> Butanoyl-CoA + Acetyl-CoA. Acetyl-CoA + Butanoyl-CoA <=> CoA + 3-Oxohexanoyl-CoA (R01177, EC 2.3.1.16, 2.3.1.9). Catalysed by acetyl-CoA C-acetyltransferase: Tbis_0433, Tbis_0531, Tbis_0917, Tbis_1802, Tbis_3121; acetyl-CoA acyltransferase: Tbis_2267.
Step 25: Butanoyl-CoA => Crotonoyl-CoA. Butanoyl-CoA + FAD <=> FADH2 + Crotonoyl-CoA (R01175, EC 1.3.8.7). Catalysed by acyl-CoA dehydrogenase: Tbis_1586, Tbis_2518, Tbis_2699, Tbis_2866.
Step 26: Crotonoyl-CoA <=> (S)-3-Hydroxybutanoyl-CoA. (S)-3-Hydroxybutanoyl-CoA <=> Crotonoyl-CoA + H2O (R03026, EC 4.2.1.17). Catalysed by enoyl-CoA hydratase: Tbis_2854.
Step 27: (S)-3-Hydroxybutanoyl-CoA <=> Acetoacetyl-CoA. Reaction R01975. No gene is listed for this step.
Step 28: Acetoacetyl-CoA <=> Acetyl-CoA. 2 Acetyl-CoA <=> CoA + Acetoacetyl-CoA (R00238, EC 2.3.1.16, 2.3.1.9). Catalysed by acetyl-CoA C-acetyltransferase: Tbis_0433, Tbis_0531, Tbis_0917, Tbis_1802, Tbis_3121; acetyl-CoA acyltransferase: Tbis_2267.

[Further reactions]
Hexadecanoic acid <=> Palmitoyl-CoA. ATP + Hexadecanoic acid + CoA <=> AMP + Palmitoyl-CoA + Diphosphate (R01280, EC 6.2.1.3). Catalysed by long-chain-fatty-acid---CoA ligase: Tbis_1305, Tbis_2432, Tbis_2867.
Glutaryl-CoA => Crotonoyl-CoA. Glutaryl-CoA + FAD <=> FADH2 + Crotonoyl-CoA + CO2 (R02487, EC 1.3.8.6). Catalysed by glutaryl-CoA dehydrogenase: Tbis_1745, Tbis_3206, Tbis_3367.
Primary alcohol <=> Aldehyde. Primary alcohol + NAD+ <=> Aldehyde + NADH + H+ (R00623, EC 1.1.1.1). Catalysed by S-(hydroxymethyl)glutathione dehydrogenase / alcohol dehydrogenase: Tbis_2878; alcohol dehydrogenase, propanol-preferring: Tbis_2709.
Aldehyde <=> Fatty acid. Aldehyde + NAD+ + H2O <=> Fatty acid + NADH + H+ (R00631, EC 1.2.1.3). Catalysed by aldehyde dehydrogenase (NAD+): Tbis_0364, Tbis_2533.
Oxidized rubredoxin => Reduced rubredoxin. 2 Reduced rubredoxin + NAD+ + H+ <=> 2 Oxidized rubredoxin + NADH (R02000, EC 1.18.1.3). Catalysed by 3-phenylpropionate/trans-cinnamate dioxygenase ferredoxin reductase component: Tbis_1341, Tbis_1737.

[Modules complete in this genome]
beta-Oxidation, acyl-CoA synthesis (M00086)
